Caprolactam degradation in Sulfobacillus acidophilus (strain ATCC 700253 / DSM 10332 / NAL)
Subsystem of Path2Models BMID000000140616, a genome-scale metabolic model of Sulfobacillus acidophilus (strain ATCC 700253 / DSM 10332 / NAL). It holds 2 reactions and 11 genes.
The model assigns no subsystems; reactions are grouped by the KEGG pathway of their KEGG reaction, so a group may be only a fragment of its pathway. Arrows are two-way because the pipeline did not curate directions.

- H2O + 2,3-didehydroadipoyl-CoA <=> 3-hydroxyadipyl-CoA in the intracellular. (3S)-3-hydroxyacyl-CoA hydro-lyase (EC 4.2.1.17), encoded by Sulac_2952 or Sulac_3310. KEGG R06942.
- H(+) + NADH(2-) + 3-oxoadipyl-CoA(5-) <=> 3-hydroxyadipyl-CoA + NAD(+) in the intracellular. (S)-3-hydroxyacyl-CoA:NAD+ oxidoreductase (EC 1.1.1.157, 1.1.1.35), encoded by Sulac_1366 or Sulac_2687 or Sulac_3495 or MetaCyc_GHYT_137_MONOMER or MetaCyc_GHYT_138_MONOMER or MetaCyc_GHYT_1407_MONOMER or MetaCyc_GHYT_2734_MONOMER or MetaCyc_GHYT_3553_MONOMER or MetaCyc_GHYT_3554_MONOMER. KEGG R06941.